Organism: Brassica oleracea var. oleracea
Source: Boleracea_oleraceaCyc enzyme list, placed on PMN pathways by enzyme name (computationally predicted pathway/genome database)

Reaction steps:
1. pelargonidin-3-O-β-D-glucoside + UDP-α-D-glucose => pelargonidin-3,5-di-O-β-D-glucoside + UDP (EC 2.4.1)
   no enzyme is linked to this step in the database
2. pelargonidin-3-O-β-D-glucoside + (E)-caffeoyl-CoA => pelargonidin 3-O-β-D-caffeoylglucoside + pelargonidin 3-O-β-D-caffeoylglucoside + coenzyme A (EC 2.3.1)
   no enzyme is linked to this step in the database
3. UDP-α-D-glucose + pelargonidin 3-O-β-D-caffeoylglucoside => bisdemalonylsalvianin + UDP (EC 2.4.1)
   no enzyme is linked to this step in the database
4. pelargonidin-3,5-di-O-β-D-glucoside + (E)-caffeoyl-CoA => bisdemalonylsalvianin + coenzyme A (EC 2.3.1)
   no enzyme is linked to this step in the database
   follows step 1
5. bisdemalonylsalvianin + malonyl-CoA => coenzyme A + monodemalonylsalvianin (EC 2.3.1.172)
   enzyme: malonyl-CoA:pelargonidin-3-O-(6-caffeoyl-beta-D-glucoside)-5-O-beta-D-glucoside 6-O-malonyltransferase, encoded by Bo9g008910, Bo9g008920
   follows step 3
6. monodemalonylsalvianin + malonyl-CoA => salvianin + coenzyme A (EC 2.3.1.214)
   no enzyme is linked to this step in the database

Genes (2): Bo9g008910, Bo9g008920

Pathway name: salvianin biosynthesis

Identifier: PWY-5268
Pathway class: Anthocyanin Biosynthesis
Part of: superpathway of anthocyanin biosynthesis (from pelargonidin 3-O-glucoside)
Linked pathways: pelargonidin-3-O-β-D-glucoside -> anthocyanin biosynthesis
Evidence in the reference record: computational

Summary (from the reference record of this pathway):
General background: Polyacylated anthocyanins are widespread among flowering plants as exemplified by salvianin (this pathway) and malonylshisonin (shisonin biosynthesis) found in Labiatae and cyanidin 3-O-(3'',6''-O-dimalonyl-β-glucopyranoside) detected in the Asteraceae. Salvianin, the predominant anthocyanin causing the scarlet flower coloration of Salvia splendens has two malonyl groups linked to the 4" and 6"-hydroxyl groups of the 5-glucosyl moiety [PMID 11809447]. Its biosynthesis represents a species-specific variety of the decoration of pelargonin (compare pelargonidin conjugates biosynthesis) that involves glucosylation and aromatic and aliphatic acylation to increase stability, solubility and color variation of the chromophoric anthocyanins [PMID 10066805] [PMID 10845463]. The varying flower coloration of Salvia has been investigated and found to be dependent on the distribution of anthocyanins, more precisely the backbone compounds that formed those anthocyanins. Red to pink-coloured flowers contained pelargonidin derived anthocyanins whereas blue and violet flowers were composed of delphinidin and cyanidin building blocks, respectively [PMID 11809447]. About the pathway: Pelargonidin 3-O-β-D-glucoside represents the starting compound that is stepwise converted into bisdemalonylsalvianin, the precursor for the aliphatic acylation with malonyl-CoA. Those reactions involve 5-O-glucosylation [PMID 10066805] and 3-aromatic acylation with caffeic acid [PMID 10845463] which may proceed via two parallel pathway branches. The exact metabolic succession is not known and possibly will depend on the species involved. Bisdemalonylsalvianin is further malonylated twice on its 5-O-glucosidic moiety which is carried out by two different regio-specific malonyltransferases [PMID 11598135] [PMID 15165190]. Both acyltransferases belong to the BAHD group [PMID 16616872] that constitutes a large family of acyl CoA-utilizing enzymes of high catalytic versatility which often includes numerous homologs of unknown biochemical functions [PMID 10712525]. Although acetyltransferases show low similarities with each other they possess highly conserved sequences indicating the evolvement from a common ancestral gene [PMID 9681034]. The reaction mechanism of the first enzyme, i.e. malonyl-CoA: anthocyanin 5-O-glucoside-6'''-O-malonyltransferase (Ss5MaT1) producing monodemalonylsalvianin has been studied in detail revealing a ternary complex mechanism where both substrates and the enzyme must form a complex before catalysis can take place [PMID 12578391]. The second malonylation forming salvianin is catalyzed by malonyl CoA: anthocyanin 5-O-glucoside-4'''-O-malonyltransferase (Ss5MaT2), an enzyme that despite its close substrate similarity evolved from a different branch of the BAHD family [PMID 15165190]. This enzyme is more related to acetyl-CoA:benzylalcohol acetyltransferase (BEAT) and thus differs from Ss5MaT1 associated with the anthocyanin acyltransferase (AAT) family.
